Pathway: Folate biosynthesis - Aliisedimentitalea scapharcae
KEGG pathway asca00790
Organism: Aliisedimentitalea scapharcae (Prokaryotes > Bacteria > Alphaproteobacteria > Aliisedimentitalea)
Genes are placed on KEGG's reference pathway by orthology. The organism may not use every step.
Class: Metabolism > Metabolism of cofactors and vitamins

## Molybdenum cofactor biosynthesis, GTP => molybdenum cofactor (module M00880, complete in this genome)
1. GTP => (8S)-3',8-Cyclo-7,8-dihydroguanosine 5'-triphosphate. GTP + S-Adenosyl-L-methionine + Reduced acceptor <=> (8S)-3',8-Cyclo-7,8-dihydroguanosine 5'-triphosphate + 5'-Deoxyadenosine + L-Methionine + Acceptor (R09394, EC 4.1.99.22). Catalysed by GTP 3',8-cyclase: moaA (QEZ52_14620).
2. (8S)-3',8-Cyclo-7,8-dihydroguanosine 5'-triphosphate => Precursor Z. (8S)-3',8-Cyclo-7,8-dihydroguanosine 5'-triphosphate + H2O <=> Precursor Z + Diphosphate (R11372, EC 4.6.1.17). Catalysed by cyclic pyranopterin monophosphate synthase: moaC (QEZ52_10100).
3. Precursor Z => Molybdopterin. Precursor Z + 2 Thiocarboxy-[sulfur-carrier protein] <=> Molybdopterin + 2 Sulfur-carrier protein (R09395, EC 2.8.1.12). Catalysed by molybdopterin synthase catalytic subunit: QEZ52_04825.
4. Molybdopterin => Adenylated molybdopterin. ATP + Molybdopterin <=> Diphosphate + Adenylated molybdopterin (R09726, EC 2.7.7.75). Catalysed by molybdopterin adenylyltransferase: moaB (QEZ52_04925).
5. Adenylated molybdopterin => Molybdoenzyme molybdenum cofactor. Adenylated molybdopterin + Molybdate <=> Molybdoenzyme molybdenum cofactor + AMP + H2O (R09735, EC 2.10.1.1). Catalysed by molybdopterin molybdotransferase: QEZ52_05025, QEZ52_10095, QEZ52_14850, QEZ52_23180.

## Tetrahydrofolate biosynthesis, GTP => THF (module M00126, partly present)
1. GTP => Formamidopyrimidine nucleoside triphosphate. GTP + H2O <=> Formamidopyrimidine nucleoside triphosphate (R00428, EC 3.5.4.16). Catalysed by GTP cyclohydrolase IB: folE2 (QEZ52_07665).
2. Formamidopyrimidine nucleoside triphosphate => 2,5-Diaminopyrimidine nucleoside triphosphate. Formamidopyrimidine nucleoside triphosphate + H2O <=> 2,5-Diaminopyrimidine nucleoside triphosphate + Formate (R05046, EC 3.5.4.16). Catalysed by GTP cyclohydrolase IB: folE2.
3. 2,5-Diaminopyrimidine nucleoside triphosphate <=> 2,5-Diamino-6-(5'-triphosphoryl-3',4'-trihydroxy-2'-oxopentyl)-amino-4-oxopyrimidine (R05048, EC 3.5.4.16). Catalysed by GTP cyclohydrolase IB: folE2.
4. 2,5-Diamino-6-(5'-triphosphoryl-3',4'-trihydroxy-2'-oxopentyl)-amino-4-oxopyrimidine => 7,8-Dihydroneopterin 3'-triphosphate. 7,8-Dihydroneopterin 3'-triphosphate + H2O <=> 2,5-Diamino-6-(5'-triphosphoryl-3',4'-trihydroxy-2'-oxopentyl)-amino-4-oxopyrimidine (R04639, EC 3.5.4.16). Catalysed by GTP cyclohydrolase IB: folE2.
5. 7,8-Dihydroneopterin 3'-triphosphate => Dihydroneopterin phosphate. Reaction R04638. No gene is listed for this step.
6. Dihydroneopterin phosphate => 7,8-Dihydroneopterin. Reaction R04621. No gene is listed for this step.
7. 7,8-Dihydroneopterin => 6-(Hydroxymethyl)-7,8-dihydropterin. 7,8-Dihydroneopterin <=> Glycolaldehyde + 6-(Hydroxymethyl)-7,8-dihydropterin (R03504, EC 4.1.2.25). Catalysed by 7,8-dihydroneopterin aldolase/epimerase/oxygenase: QEZ52_07715.
8. 6-(Hydroxymethyl)-7,8-dihydropterin => 6-Hydroxymethyl-7,8-dihydropterin diphosphate. ATP + 6-(Hydroxymethyl)-7,8-dihydropterin <=> AMP + 6-Hydroxymethyl-7,8-dihydropterin diphosphate (R03503, EC 2.7.6.3). Catalysed by 2-amino-4-hydroxy-6-hydroxymethyldihydropteridine diphosphokinase: folK (QEZ52_03390).
9. From the product of step 7: 6-(Hydroxymethyl)-7,8-dihydropterin => Dihydropteroate. 6-(Hydroxymethyl)-7,8-dihydropterin + 4-Aminobenzoate <=> Dihydropteroate + H2O (R03066, EC 2.5.1.15). Catalysed by dihydropteroate synthase: folP (QEZ52_07720).
10. From the product of step 8: 6-Hydroxymethyl-7,8-dihydropterin diphosphate => Dihydropteroate. 6-Hydroxymethyl-7,8-dihydropterin diphosphate + 4-Aminobenzoate <=> Diphosphate + Dihydropteroate (R03067, EC 2.5.1.15). Catalysed by dihydropteroate synthase: folP.
11. Dihydropteroate => Dihydrofolate. ATP + Dihydropteroate + L-Glutamate <=> ADP + Orthophosphate + Dihydrofolate (R02237, EC 6.3.2.12, 6.3.2.17). Catalysed by dihydrofolate synthase / folylpolyglutamate synthase: QEZ52_19415.
12. Dihydrofolate <=> Tetrahydrofolate. Tetrahydrofolate + NAD+ <=> Dihydrofolate + NADH + H+ (R00936, EC 1.5.1.3). Catalysed by dihydrofolate reductase: QEZ52_15750. Alternatively: Tetrahydrofolate + NADP+ <=> Dihydrofolate + NADPH + H+ (R00939, EC 1.5.1.3). Catalysed by dihydrofolate reductase: QEZ52_15750.

## Further reactions
  GTP => 2,5-Diamino-6-(5-phospho-D-ribosylamino)pyrimidin-4(3H)-one. GTP + 4 H2O <=> Formate + 2,5-Diamino-6-(5-phospho-D-ribosylamino)pyrimidin-4(3H)-one + 2 Orthophosphate (R00425, EC 3.5.4.25). Catalysed by GTP cyclohydrolase II: ribA (QEZ52_19900); 3,4-dihydroxy 2-butanone 4-phosphate synthase / GTP cyclohydrolase II: ribB (QEZ52_13215).
  7,8-Dihydroneopterin => 7,8-Dihydroxanthopterin. 7,8-Dihydroneopterin + Oxygen <=> 7,8-Dihydroxanthopterin + Formate + Glycolaldehyde (R11037, EC 1.13.11.81). Catalysed by 7,8-dihydroneopterin aldolase/epimerase/oxygenase: QEZ52_07715.
  7,8-Dihydroneopterin <=> 7,8-Dihydromonapterin (R11073, EC 5.1.99.8). Catalysed by 7,8-dihydroneopterin aldolase/epimerase/oxygenase: QEZ52_07715.
  4-(beta-D-Ribofuranosyl)aniline 5'-phosphate + 6-Hydroxymethyl-7,8-dihydropterin diphosphate => N-[(7,8-Dihydropterin-6-yl)methyl]-4-(beta-D-ribofuranosyl)aniline 5'-phosphate. 6-Hydroxymethyl-7,8-dihydropterin diphosphate + 4-(beta-D-Ribofuranosyl)aniline 5'-phosphate <=> N-[(7,8-Dihydropterin-6-yl)methyl]-4-(beta-D-ribofuranosyl)aniline 5'-phosphate + Diphosphate (R10339, EC 2.5.1.105). Catalysed by 7,8-dihydropterin-6-yl-methyl-4-(beta-D-ribofuranosyl)aminobenzene 5'-phosphate synthase: QEZ52_14795.
  Dihydrofolate <=> Folate. Dihydrofolate + NAD+ <=> Folate + NADH + H+ (R02235, EC 1.5.1.3). Catalysed by dihydrofolate reductase: QEZ52_15750.
  Folate => Tetrahydrofolate. Tetrahydrofolate + 2 NAD+ <=> Folate + 2 NADH + 2 H+ (R00937, EC 1.5.1.3). Catalysed by dihydrofolate reductase: QEZ52_15750.
  Tetrahydrofolate <=> THF-L-glutamate. ATP + Tetrahydrofolate + L-Glutamate <=> ADP + Orthophosphate + THF-L-glutamate (R00942, EC 6.3.2.17). Catalysed by dihydrofolate synthase / folylpolyglutamate synthase: QEZ52_19415.
  Folate => Tetrahydrofolate. Tetrahydrofolate + 2 NADP+ <=> Folate + 2 NADPH + 2 H+ (R00940, EC 1.5.1.3). Catalysed by dihydrofolate reductase: QEZ52_15750.
  Dihydrofolate <=> Folate. Dihydrofolate + NADP+ <=> Folate + NADPH + H+ (R02236, EC 1.5.1.3). Catalysed by dihydrofolate reductase: QEZ52_15750.
  4a-Hydroxytetrahydrobiopterin => Dihydrobiopterin. 4a-Hydroxytetrahydrobiopterin <=> Dihydrobiopterin + H2O (R04734, EC 4.2.1.96). Catalysed by 4a-hydroxytetrahydrobiopterin dehydratase: QEZ52_18075.
  7,8-Dihydrobiopterin => Tetrahydrobiopterin. Tetrahydrobiopterin + NADP+ <=> 7,8-Dihydrobiopterin + NADPH + H+ (R11765, EC 1.5.1.3). Catalysed by dihydrofolate reductase: QEZ52_15750.
  Molybdoenzyme molybdenum cofactor => Guanylyl molybdenum cofactor. Molybdoenzyme molybdenum cofactor + GTP <=> Guanylyl molybdenum cofactor + Diphosphate (R11581, EC 2.7.7.77). Catalysed by molybdenum cofactor guanylyltransferase: mobA (QEZ52_05010).
  Chorismate => 4-Amino-4-deoxychorismate. Chorismate + L-Glutamine <=> 4-Amino-4-deoxychorismate + L-Glutamate (R01716, EC 2.6.1.85). Catalysed by para-aminobenzoate synthetase component I: QEZ52_08425.
  4-Amino-4-deoxychorismate => 4-Aminobenzoate. 4-Amino-4-deoxychorismate <=> 4-Aminobenzoate + Pyruvate (R05553, EC 4.1.3.38). Catalysed by 4-amino-4-deoxychorismate lyase: QEZ52_08430.
  THF-polyglutamate <=> THF-polyglutamate. ATP + THF-polyglutamate(n) + L-Glutamate <=> ADP + Orthophosphate + THF-polyglutamate(n+1) (R04241, EC 6.3.2.17). Catalysed by dihydrofolate synthase / folylpolyglutamate synthase: QEZ52_19415.

## Other genes on the map
  QEZ52_14145

## Modules complete in this genome
  Molybdenum cofactor biosynthesis, GTP => molybdenum cofactor (M00880)
